paraoxon degradation

Organism: Listeria monocytogenes 10403S
Source: 10403s_RastCyc 1.0.2.1
This pathway was predicted computationally in this organism.

Identifier: PWY-5490
Pathway class: Aromatic Compounds Degradation
Evidence: computational

Reaction steps:
1. paraoxon + H2O => diethylphosphate + 4-nitrophenol + 2 H+ (EC 3.1.8.1; RXN-8746)
   enzyme: phosphotriesterase family protein, encoded by LMRG_02193

Genes (1): LMRG_02193
